Sucrose metabolism in Pseudomonas protegens Pf-5

Class: Glycan biosynthesis. Proteins placed by automatic annotation (unreviewed entries).

Other members. Genes: scrB (PFL_3237, Q4KBP1)
